Organism: Tomitella fengzijianii. Proteins placed by automatic annotation (unreviewed entries).

Sub-pathway: heme O from protoheme
Step 1 of 1: heme o synthase (EC 2.5.1.141). Genes: ctaB (FO059_08970, A0A516X7Z7)
  heme b + (2E,6E)-farnesyl diphosphate + H2O = Fe(II)-heme o + diphosphate [RHEA:28070]

Pathway: heme O biosynthesis (porphyrin-containing compound metabolism) in Tomitella fengzijianii.
